2-deoxy-D-ribose 1-phosphate degradation in Pseudobutyrivibrio ruminis

Class: Carbohydrate degradation. Proteins placed by automatic annotation (unreviewed entries).

Sub-pathway: D-glyceraldehyde 3-phosphate and acetaldehyde from 2-deoxy-alpha-D-ribose 1-phosphate
Step 2 of 2: deoxyribose-phosphate aldolase (EC 4.1.2.4). Genes: deoC (SAMN02910377_00046, A0A1H7F0J2), deoC (CSX00_02060, A0A2G3ECR1)
  2-deoxy-D-ribose 5-phosphate = D-glyceraldehyde 3-phosphate + acetaldehyde [RHEA:12821]
